One subsystem of AGORA2 Obesumbacterium proteus DSM 2777, a genome-scale metabolic model of Obesumbacterium proteus DSM 2777, version 2.01: 12 reactions and 23 genes.
Reactions are grouped by the subsystem they have in other AGORA2 strains.

1. 5aizc decarboxylase, EC 4.1.1.21
   5-amino-1-(5-phospho-D-ribosyl)imidazole-4-carboxylate + H+ -> 5-amino-1-(5-phospho-D-ribosyl)imidazole + CO2  (cytoplasm)
   Genes: (DSM2777_RS20345 and DSM2777_RS20340) or DSM2777_RS20345 or DSM2777_RS20340

2. Adenosine Deaminase, EC 3.5.4.4
   Adenosine + H2O + H+ -> Inosine + Ammonium  (cytoplasm)
   Genes: DSM2777_RS09040 or DSM2777_RS06180 or DSM2777_RS16270

3. Purine-Nucleoside Phosphorylase (Inosine), EC 2.4.2.1, 2.4.2.15
   Inosine + phosphate <-> Hypoxanthine + alpha-D-Ribose 1-phosphate  (cytoplasm)
   Genes: DSM2777_RS15430 or DSM2777_RS21955 or DSM2777_RS00650 or DSM2777_RS12090

4. Purine-Nucleoside Phosphorylase (Deoxyinosine), EC 2.4.2.1, 2.4.2.4
   Deoxyinosine + phosphate <-> 2-Deoxy-D-ribose 1-phosphate + Hypoxanthine  (cytoplasm)
   Genes: DSM2777_RS21955 or DSM2777_RS15430 or DSM2777_RS00650 or DSM2777_RS12090

5. Purine-Nucleoside Phosphorylase (Deoxyadenosine), EC 2.4.2.1
   2-deoxyadenosine + phosphate <-> 2-Deoxy-D-ribose 1-phosphate + Adenine  (cytoplasm)
   Genes: DSM2777_RS00650 or DSM2777_RS15430 or DSM2777_RS21955 or DSM2777_RS12090

6. Purine-Nucleoside Phosphorylase (Deoxyguanosine), EC 2.4.2.1, 2.4.2.4
   Deoxyguanosine + phosphate <-> 2-Deoxy-D-ribose 1-phosphate + Guanine  (cytoplasm)
   Genes: DSM2777_RS00650 or DSM2777_RS21955 or DSM2777_RS15430 or DSM2777_RS12090

7. Guanine Deaminase, EC 3.5.4.3
   Guanine + H2O + H+ -> Ammonium + Xanthine  (cytoplasm)
   Genes: DSM2777_RS05520 or DSM2777_RS13610

8. xanthine phosphoribosyltransferase, EC 2.4.2.22, 2.4.2.8
   5-Phospho-alpha-D-ribose 1-diphosphate + Xanthine -> Diphosphate + Xanthosine 5-phosphate  (cytoplasm)
   Genes: DSM2777_RS07405 or DSM2777_RS08060

9. Xanthine:NAD+ Oxidoreductase, EC 1.17.1.4
   H2O + NAD+ + Xanthine -> H+ + NADH + Urate  (cytoplasm)
   Genes: (DSM2777_RS13580 or DSM2777_RS06955) and DSM2777_RS06960 and (DSM2777_RS06965 or DSM2777_RS13585)

10. Purine-Nucleoside Phosphorylase (Guanosine), EC 2.4.2.1, 2.4.2.15
   Guanosine + phosphate <-> Guanine + alpha-D-Ribose 1-phosphate  (cytoplasm)
   Genes: DSM2777_RS21955 or DSM2777_RS15430 or DSM2777_RS00650 or DSM2777_RS12090

11. adenosine hydrolase, EC 3.2.2.8
   Adenosine + H2O -> Adenine + D-ribose  (cytoplasm)
   Genes: DSM2777_RS09035 or DSM2777_RS11675 or DSM2777_RS11670 or DSM2777_RS15880

12. 5-Nucleotidase (IMP), EC 3.1.3.5, 3.1.3.99
   H2O + IMP -> Inosine + phosphate  (cytoplasm)
   Genes: DSM2777_RS11960

Subsystem: Purine catabolism